MapMan bin: Coenzyme metabolism > tetrapyrrol biosynthesis > heme synthesis and modification > ferrochelatase
Species: Chondrus crispus
Database: MapMan bin assignment (Mercator4 X4, Ensembl Plants 39)
Identifier: 7.12.5.1
Parent bin: Coenzyme metabolism > tetrapyrrol biosynthesis > heme synthesis and modification

Genes assigned to this bin (1):
- CHC_T00008918001 (ferrochelatase)
